# Homologous recombination - Nonlabens sp. MB-3u-79
KEGG pathway nob03440
Organism: Nonlabens sp. MB-3u-79 (Prokaryotes > Bacteria > Bacteroidota > Nonlabens)
Projected from a reference pathway through KEGG orthologs, so not all of it need apply to this organism.
Class: Genetic Information Processing > Replication and repair

Genes:
  recJ (CW736_03480): single-stranded-DNA-specific exonuclease RecJ [K07462; EC 3.1.-.-]
  CW736_03930: single-stranded DNA-binding protein [K03111]
  CW736_13600: single-stranded DNA-binding protein [K03111]
  CW736_13710: single-stranded DNA-binding protein [K03111]
  CW736_13500: DNA replication and repair protein RecF [K03629]
  recO (CW736_02840): DNA repair protein RecO [K03584]
  CW736_01475: recombination protein RecR [K06187]
  recA (CW736_04115): recombinase RecA [K03553]
  CW736_03150: DNA polymerase I [K02335; EC 2.7.7.7]
  CW736_02985: Holliday junction branch migration protein RuvA [K03550]
  CW736_03000: Holliday junction branch migration DNA helicase RuvB [K03551; EC 5.6.2.4]
  CW736_06190: crossover junction endodeoxyribonuclease RuvC [K01159; EC 3.1.21.10]
  CW736_13720: ATP-dependent DNA helicase RecG [K03655; EC 5.6.2.4]
  CW736_05815: DNA polymerase III subunit alpha [K02337; EC 2.7.7.7]
  dnaN (CW736_12550): DNA polymerase III subunit beta [K02338; EC 2.7.7.7]
  CW736_09610: DNA polymerase III subunit gamma/tau [K02343; EC 2.7.7.7]
  holA (CW736_09400): DNA polymerase III subunit delta [K02340; EC 2.7.7.7]
  CW736_04325: DNA polymerase III subunit delta' [K02341; EC 2.7.7.7]
  CW736_08045: DNA polymerase III subunit epsilon [K02342; EC 2.7.7.7]
  CW736_10065: exonuclease [K02342; EC 2.7.7.7]
  priA (CW736_12530): primosomal protein N' [K04066; EC 5.6.2.4]
